Tyrosine metabolism in Dialister sp. UBA1703 (metagenomic species pangenome msp_1153)
Subsystem of Gut microbiome atlas model msp_1153, a genome-scale metabolic model of Dialister sp. UBA1703 (metagenomic species pangenome msp_1153). It holds 8 reactions.
The model file names no subsystems; reactions are grouped by the subsystem or pathway that their identifiers have in BiGG, VMH, KEGG or MetaCyc, so a group may be only a fragment of its pathway.

reaction | equation | compartment | EC | gene rule | PMID
rxn00801: 3-Fumarylpyruvate acylhydrolase | H2O + 3-Fumarylpyruvate -> Pyruvate + H+ + Fumarate | cytosol | 3.7.1.5 | - | -
rxn01838: S-Adenosyl-L-methionine:catechol O-methyltransferase | S-Adenosyl-L-methionine + Arterenol -> S-Adenosyl-homocysteine + H+ + L-Normetanephrine | cytosol | 2.1.1.6 | - | -
rxn02367: S-Adenosyl-L-methionine:catechol O-methyltransferase | S-Adenosyl-L-methionine + Homoprotocatechuate <-> S-Adenosyl-homocysteine + H+ + Homovanillate | cytosol | 2.1.1.6 | - | -
rxn03339: S-Adenosyl-L-methionine:catechol O-methyltransferase | S-Adenosyl-L-methionine + Dihydroxymandelic acid <-> S-Adenosyl-homocysteine + H+ + Vanillylmandelic acid | cytosol | 2.1.1.6 | - | -
rxn02088: S-Adenosyl-L-methionine:catechol O-methyltransferase | S-Adenosyl-L-methionine + L-Adrenaline -> S-Adenosyl-homocysteine + H+ + L-Metanephrine | cytosol | 2.1.1.6 | - | -
rxn02994: S-Adenosyl-L-methionine:catechol O-methyltransferase | S-Adenosyl-L-methionine + Dopamine -> S-Adenosyl-homocysteine + H+ + 3-Methoxytyramine | cytosol | 2.1.1.6 | - | -
rxn03333: 3,4-Dihydroxyphenylethyleneglycol:NAD+ oxidoreductase | NADH + H+ + 3,4-Dihydroxymandelaldehyde -> NAD + 3,4-Dihydroxyphenylethyleneglycol | cytosol | 1.1.1.1 | - | -
rxn03334: S-Adenosyl-L-methionine:catechol O-methyltransferase | S-Adenosyl-L-methionine + 3,4-Dihydroxyphenylethyleneglycol -> S-Adenosyl-homocysteine + H+ + 3-Methoxy-4-hydroxyphenylethyleneglycol | cytosol | 2.1.1.6 | - | -